Organism: Schleiferia thermophila. Proteins placed by automatic annotation (unreviewed entries).

Sub-pathway: L-lysine from L-alpha-aminoadipate (fungal route)
Step 3 of 3: saccharopine dehydrogenase (NAD(+), L-lysine-forming) (EC 1.5.1.7). Genes: DES35_101149 (A0A369A6H8)
  L-saccharopine + NAD(+) + H2O = L-lysine + 2-oxoglutarate + NADH + H(+) [RHEA:12440]

Pathway: L-lysine biosynthesis via AAA pathway (amino-acid biosynthesis) in Schleiferia thermophila.
